# Cell wall organisation > cutin and suberin > cuticular lipid formation > monoacylglyceryl ester monomer biosynthesis

Organism: Lotus japonicus
Source: MapMan bin assignment (PLAZA 5.0)

Cell wall organisation > cutin and suberin > cuticular lipid formation > monoacylglyceryl ester monomer biosynthesis > cutin sn-glycerol-3-phosphate acyltransferase (3):
Lj3g0018213, Lj3g0026603, LjContig00485g0020163

Cell wall organisation > cutin and suberin > cuticular lipid formation > monoacylglyceryl ester monomer biosynthesis > suberin sn-glycerol-3-phosphate acyltransferase (1):
- LjContig00141g0009853

Identifier: 21.9.1.5
Parent bin: Cell wall organisation > cutin and suberin > cuticular lipid formation
Child terms with annotated genes: Cell wall organisation > cutin and suberin > cuticular lipid formation > monoacylglyceryl ester monomer biosynthesis > cutin sn-glycerol-3-phosphate acyltransferase (3); Cell wall organisation > cutin and suberin > cuticular lipid formation > monoacylglyceryl ester monomer biosynthesis > suberin sn-glycerol-3-phosphate acyltransferase (1)
